Propanoate degradation in Actinosynnema mirum DSM 43827

Class: Organic acid metabolism. Proteins placed by automatic annotation (unreviewed entries).

Member: aconitate hydratase (EC 4.2.1.3). Genes: Amir_2132 (C6WH09)
  citrate = D-threo-isocitrate [RHEA:10336]
Member: 3-isopropylmalate dehydratase (EC 4.2.1.33). Genes: leuC (Amir_6006, C6WG49)
  (2R,3S)-3-isopropylmalate = (2S)-2-isopropylmalate [RHEA:32287]
